One subsystem of Aeromonas_bestiarum_S24_bc24__testmultiplegenomes_RAST_fbamodel_SEED_model (TheMEMOLab/SalmonMicrobialGenomeAtlas_SMGA), a genome-scale metabolic model of Aeromonas bestiarum: 10 reactions and 7 genes.
The model file names no subsystems; reactions are grouped by the subsystem or pathway that their identifiers have in BiGG, VMH, KEGG or MetaCyc, so a group may be only a fragment of its pathway.

1. 1-Deoxy-D-xylulose-5-phosphate isomeroreductase, EC 1.1.1.267
   NADP + 2-C-methyl-D-erythritol4-phosphate <-> NADPH + H+ + 1-deoxy-D-xylulose5-phosphate  (cytosol_0)
   Genes: Aeromonas_bestiarum_S24_bc24__testmultiplegenomes.RAST.CDS.3960

2. 1-hydroxy-2-methyl-2-(E)-butenyl 4-diphosphate reductase (dmpp), EC 1.17.1.2
   NADH + H+ + 1-Hydroxy-2-methyl-2-butenyl 4-diphosphate -> H2O + NAD + DMAPP  (cytosol_0)
   Genes: Aeromonas_bestiarum_S24_bc24__testmultiplegenomes.RAST.CDS.4506

3. Dimethylallyl-diphosphate:isopentenyl-diphosphate, EC 2.5.1.1
   Isopentenyldiphosphate + DMAPP -> PPi + Geranyldiphosphate + H+  (cytosol_0)
   Genes: unknown gene

4. Geranyl-diphosphate:isopentenyl-diphosphate geranyltrans-transferase, EC 2.5.1.10
   Isopentenyldiphosphate + Geranyldiphosphate -> PPi + H+ + Farnesyldiphosphate  (cytosol_0)
   Genes: Aeromonas_bestiarum_S24_bc24__testmultiplegenomes.RAST.CDS.1683

5. 2E 6E farnesyl diphosphate isopentenyl diphosphate farnesyltranstransferase adding 5 isopentenyl units, EC 2.5.1.90
   5 Isopentenyldiphosphate + Farnesyldiphosphate -> 5 PPi + 5 H+ + Farnesylfarnesylgeraniol  (cytosol_0)
   Genes: Aeromonas_bestiarum_S24_bc24__testmultiplegenomes.RAST.CDS.4257

6. CTP: 2-C-Methyl-D-erythritol 4-phosphate cytidylyltransferase, EC 2.7.7.60
   CTP + 2-C-methyl-D-erythritol4-phosphate -> PPi + 4--cytidine5-diphospho-2-C-methyl-D-erythritol  (cytosol_0)
   Genes: Aeromonas_bestiarum_S24_bc24__testmultiplegenomes.RAST.CDS.4363

7. ATP 4 Cytidine 5 diphospho 2 C methyl D erythritol 2 phosphotransferase, EC 2.7.1.148
   ATP + 4--cytidine5-diphospho-2-C-methyl-D-erythritol -> ADP + H+ + 2-phospho-4--cytidine5-diphospho-2-C-methyl-D-erythritol  (cytosol_0)
   Genes: Aeromonas_bestiarum_S24_bc24__testmultiplegenomes.RAST.CDS.1837

8. 2 Phospho 4 cytidine 5 diphospho 2 C methyl D erythritol CMP lyase cyclizing, EC 4.6.1.12
   2-phospho-4--cytidine5-diphospho-2-C-methyl-D-erythritol <-> CMP + 2-C-methyl-D-erythritol2-4-cyclodiphosphate  (cytosol_0)
   Genes: Aeromonas_bestiarum_S24_bc24__testmultiplegenomes.RAST.CDS.4362

9. isopentenyl-diphosphate:NAD(P)+ oxidoreductase, EC 1.17.1.2
   NADPH + H+ + 1-Hydroxy-2-methyl-2-butenyl 4-diphosphate -> H2O + NADP + Isopentenyldiphosphate  (cytosol_0)
   Genes: Aeromonas_bestiarum_S24_bc24__testmultiplegenomes.RAST.CDS.4506

10. 2E 6E farnesyl diphosphate isopentenyl diphosphate cistransferase adding 8 isopentenyl units, EC 2.5.1.31
   trans,trans,cis-Geranylgeranyl diphosphate + 7 Isopentenyldiphosphate -> 7 H+ + 7 PPi + Bactoprenyl diphosphate  (cytosol_0)
   Genes: unknown gene

Subsystem: Terpenoid backbone biosynthesis